Murein Biosynthesis in Gloeobacter violaceus PCC 7421
Subsystem of EMBL GEMs Gloeobacter violaceus PCC 7421, a genome-scale metabolic model of Gloeobacter violaceus PCC 7421. It holds 6 reactions and 2 genes.
The model file names no subsystems; reactions are grouped by the subsystem or pathway that their identifiers have in BiGG, VMH, KEGG or MetaCyc, so a group may be only a fragment of its pathway.

1. Murein D,D-carboxypeptidase (murein5p3p) (periplasm) (MDDCP5pp), EC 3.4.16.4
   H2O + Two linked disacharide pentapeptide and tripeptide murein units (uncrosslinked, middle of chain) → D-Alanine + Two linked disacharide tetrapeptide and tripeptide murein units (uncrosslinked, middle of chain)  (periplasm)

2. Murein polymerizing transglycosylase (MPTG)
   2 Undecaprenyl-diphospho-N-acetylmuramoyl-(N-acetylglucosamine)-L-ala-D-glu-meso-2,6-diaminopimeloyl-D-ala-D-ala [cytosol] → 2 H+ [cytosol] + 2 Undecaprenyl diphosphate [cytosol] + Two linked disacharide pentapeptide murein units (uncrosslinked, middle of chain) [periplasm]
   Genes: NP_924437.1

3. Murein crosslinking transpeptidase 1A:(A2pm->D-ala) (periplasm) (MCTP1App)
   Two linked disacharide pentapeptide murein units (uncrosslinked, middle of chain) → D-Alanine + Two disacharide linked murein units, pentapeptide crosslinked tetrapeptide (A2pm->D-ala) (middle of chain)  (periplasm)
   Genes: NP_926371.1

4. Murein D,D-carboxypeptidase (murein5px4p) (periplasm) (MDDCP1pp), EC 3.4.16.4
   H2O + Two disacharide linked murein units, pentapeptide crosslinked tetrapeptide (A2pm->D-ala) (middle of chain) → D-Alanine + Two disacharide linked murein units, tetrapeptide corsslinked tetrapeptide (A2pm->D-ala) (middle of chain)  (periplasm)

5. Murein crosslinking transpeptidase 1B:(A2pm->A2pm) (periplasm) (MCTP1Bpp)
   Two linked disacharide pentapeptide murein units (uncrosslinked, middle of chain) → D-Alanyl-D-alanine + Two disacharide linked murein units, pentapeptide corsslinked tripeptide (A2pm->A2pm) (middle of chain)  (periplasm)
   Genes: NP_926371.1

6. Murein L,D-carboxypeptidase (murein5px3p) (periplasm) (MLDCP3App), EC 3.4.17.13
   H2O + Two disacharide linked murein units, pentapeptide corsslinked tripeptide (A2pm->A2pm) (middle of chain) → D-Alanyl-D-alanine + Two disacharide linked murein units, tripeptide crosslinked tripeptide (A2pm->A2pm) (middle of chain)  (periplasm)